MapMan bin: Chromatin organisation > post-translational histone modification > histone lysine methylation > class-I histone methyltransferase activities > PRC2 histone methylation complex > associated protein factors > histone H3 demethylase (ICU11/CP)
Species: Chenopodium quinoa
Database: MapMan bin assignment (PLAZA 5.0)
Identifier: 12.3.3.2.1.2.7
Parent bin: Chromatin organisation > post-translational histone modification > histone lysine methylation > class-I histone methyltransferase activities > PRC2 histone methylation complex > associated protein factors

Genes assigned to this bin (2):
- LOC110689343 (uncharacterized PKHD-type hydroxylase At1g22950-like)
- LOC110717608 (uncharacterized PKHD-type hydroxylase At1g22950-like)
